Tetrahydrofolate biosynthesis in Nocardioides humilatus

Class: Cofactor biosynthesis. Proteins placed by automatic annotation (unreviewed entries).

Sub-pathway: 2-amino-4-hydroxy-6-hydroxymethyl-7,8-dihydropteridine diphosphate from 7,8-dihydroneopterin triphosphate
Step 3 of 4: dihydroneopterin aldolase (EC 4.1.2.25). Genes: folB (F0U44_14205, A0A5B1LFZ3)
  7,8-dihydroneopterin = 6-hydroxymethyl-7,8-dihydropterin + glycolaldehyde [RHEA:10540]
Step 4 of 4: 2-amino-4-hydroxy-6-hydroxymethyldihydropteridine diphosphokinase (EC 2.7.6.3). Genes: folK (F0U44_14200, A0A5B1LFW9)
  6-hydroxymethyl-7,8-dihydropterin + ATP = (7,8-dihydropterin-6-yl)methyl diphosphate + AMP + H(+) [RHEA:11412]

Sub-pathway: 7,8-dihydrofolate from 2-amino-4-hydroxy-6-hydroxymethyl-7,8-dihydropteridine diphosphate and 4-aminobenzoate
Step 1 of 2: dihydropteroate synthase (EC 2.5.1.15). Genes: folP (F0U44_14210, A0A5B1LGW7)
  (7,8-dihydropterin-6-yl)methyl diphosphate + 4-aminobenzoate = 7,8-dihydropteroate + diphosphate [RHEA:19949]

Sub-pathway: 5,6,7,8-tetrahydrofolate from 7,8-dihydrofolate
Step 1 of 1: dihydrofolate reductase (EC 1.5.1.3). Genes: F0U44_17590 (A0A5B1L9N6)
  (6S)-5,6,7,8-tetrahydrofolate + NADP(+) = 7,8-dihydrofolate + NADPH + H(+) [RHEA:15009]

Not placed at a step:
Other members. Genes: folP (F0U44_03825, A0A5B1LNK9)
